L-methionine biosynthesis via de novo pathway in Halomonas heilongjiangensis

Class: Amino-acid biosynthesis. Proteins placed by automatic annotation (unreviewed entries).

Sub-pathway: L-homoserine from L-aspartate
Step 1 of 3: aspartate kinase (EC 2.7.2.4). Genes: C1H66_14360 (A0A2N7TKA3), C1H66_06235 (A0A2N7TQU9)
  L-aspartate + ATP = 4-phospho-L-aspartate + ADP [RHEA:23776]
Step 2 of 3: aspartate-semialdehyde dehydrogenase (EC 1.2.1.11). Genes: asd (C1H66_00975, A0A2N7TUI1)
  L-aspartate 4-semialdehyde + phosphate + NADP(+) = 4-phospho-L-aspartate + NADPH + H(+) [RHEA:24284]
Step 3 of 3: homoserine dehydrogenase (EC 1.1.1.3). Genes: C1H66_04065 (A0A2N7TS43)
  L-homoserine + NAD(+) = L-aspartate 4-semialdehyde + NADH + H(+) [RHEA:15757]

Sub-pathway: O-succinyl-L-homoserine from L-homoserine
Step 1 of 1: homoserine O-succinyltransferase (EC 2.3.1.46). Genes: metXS (C1H66_18140, A0A2N7THV1)
  L-homoserine + succinyl-CoA = O-succinyl-L-homoserine + CoA [RHEA:22008]

Sub-pathway: L-homocysteine from O-succinyl-L-homoserine
Step 1 of 1. Genes: metZ (C1H66_16435, A0A2N7TJ47)
  O-succinyl-L-homoserine + hydrogen sulfide = L-homocysteine + succinate [RHEA:27826]

Sub-pathway: L-methionine from L-homocysteine (MetE route)
Step 1 of 1: 5-methyltetrahydropteroyltriglutamate--homocysteine S-methyltransferase (EC 2.1.1.14). Genes: metE (C1H66_11830, A0A2N7TM43)
  5-methyltetrahydropteroyltri-L-glutamate + L-homocysteine = tetrahydropteroyltri-L-glutamate + L-methionine [RHEA:21196]

Sub-pathway: L-methionine from L-homocysteine (MetH route)
Step 1 of 1: methionine synthase (EC 2.1.1.13). Genes: C1H66_05025 (A0A2N7TR33)
  (6S)-5-methyl-5,6,7,8-tetrahydrofolate + L-homocysteine = (6S)-5,6,7,8-tetrahydrofolate + L-methionine [RHEA:11172]
